# Amino acid metabolism > biosynthesis > pyruvate family > pyruvate-derived amino acids > acetolactate synthase complex > catalytic subunit

Organism: Chenopodium quinoa
Source: MapMan bin assignment (PLAZA 5.0)

Genes assigned to this bin (4):
AUR62034831, AUR62003521, AUR62029606, AUR62017833

Identifier: 4.1.3.2.1.1
Parent bin: Amino acid metabolism > biosynthesis > pyruvate family > pyruvate-derived amino acids > acetolactate synthase complex
